Clusters of the STRING functional association network
Organism: Pyrobaculum islandicum DSM 4184
Each line gives the genes, then the name.

PISL_RS00095, kptA, PISL_RS02100, PISL_RS02105, PISL_RS02110, PISL_RS02115, PISL_RS02120, PISL_RS02125, PISL_RS02130, PISL_RS02135, PISL_RS02850, PISL_RS02855, PISL_RS06390, PISL_RS09955, PISL_RS09960, nnrE, PISL_RS09970 -> Mostly uncharacterized, incl. NAD, and CRISPR-associated endoribonuclease Cas6
PISL_RS00095, kptA, PISL_RS02850, PISL_RS02855, PISL_RS06390 -> Mixed, incl. tRNA thiolation protein, TtcA/Ctu1 type, and NUDIX hydrolase
PISL_RS02100, PISL_RS02105, PISL_RS02110, PISL_RS02115, PISL_RS02120, PISL_RS02125 -> Mixed, incl. Organonitrogen compound catabolic process, and Innate Immune System
udg, PISL_RS03705, PISL_RS10640, PISL_RS06660, PISL_RS06665, PISL_RS06670, PISL_RS06675, glcV, PISL_RS06695, PISL_RS06700, PISL_RS09890, PISL_RS09895, PISL_RS09900, PISL_RS09905, PISL_RS09915 -> Mixed, incl. Uracil-DNA glycosylase-like, and Methyltransferase domain
udg, PISL_RS09890, PISL_RS09895, PISL_RS09900, PISL_RS09905, PISL_RS09915 -> Mixed, incl. Uracil-DNA glycosylase-like, and Forkhead associated domain
PISL_RS06660, PISL_RS06665, PISL_RS06670, PISL_RS06675, glcV -> Mixed, incl. Methyltransferase domain, and Molybdate/tungstate binding, C-terminal
PISL_RS00130, PISL_RS00135, PISL_RS00140, sso10a, PISL_RS00425, PISL_RS00430, PISL_RS00435, PISL_RS00440, taw1, PISL_RS00455, PISL_RS00460, PISL_RS00470, PISL_RS00475, PISL_RS05210, PISL_RS05215, PISL_RS05220, PISL_RS05225, PISL_RS05230, PISL_RS05235, PISL_RS05240, PISL_RS05245, PISL_RS07180 -> Mixed, incl. FtsX-like permease family, and Immunoglobulin-like fold
PISL_RS00130, PISL_RS00135, PISL_RS00140, sso10a, PISL_RS05210, PISL_RS05215, PISL_RS05220, PISL_RS05225, PISL_RS05230, PISL_RS05235, PISL_RS05240, PISL_RS05245, PISL_RS07180 -> Mixed, incl. MacB, ATP-binding domain, and FtsX-like permease family
PISL_RS05210, PISL_RS05215, PISL_RS05220, PISL_RS05225, PISL_RS05230, PISL_RS05235, PISL_RS05240, PISL_RS05245 -> Mixed, incl. MacB, ATP-binding domain, and tRNA thiolation protein, TtcA/Ctu1 type
PISL_RS00130, PISL_RS00135, PISL_RS00140, sso10a, PISL_RS07180 -> Mixed, incl. Immunoglobulin-like fold, and MacB, ATP-binding domain
PISL_RS00425, PISL_RS00430, PISL_RS00435, PISL_RS00440, taw1 -> Mixed, incl. Immunoglobulin-like fold, and Radical SAM superfamily
rps11, eIF5A, rpl10e, rpl22, rps8 -> Regulation of cellular component organization, and rRNA-binding
PISL_RS02925, cca, thpR, PISL_RS02940, sfsA -> Mixed, incl. MarR family, and RNA ligase activity
PISL_RS00230, PISL_RS00255, PISL_RS00265, fau-1, PISL_RS00365, PISL_RS00370, PISL_RS00375, PISL_RS00380, PISL_RS00385, PISL_RS00595, PISL_RS00700, PISL_RS00775, PISL_RS00930, PISL_RS02325, PISL_RS03665, PISL_RS03670, PISL_RS05135, PISL_RS05140, PISL_RS05145, PISL_RS05150, PISL_RS05155, PISL_RS05160, PISL_RS05165, rimI, PISL_RS05175, PISL_RS05350, PISL_RS05355, PISL_RS05495, PISL_RS06115, PISL_RS06840, PISL_RS10900, PISL_RS07060, PISL_RS07170, PISL_RS07255, PISL_RS07275, PISL_RS07415, PISL_RS07600, PISL_RS07885, vapB, PISL_RS08900, PISL_RS08905, PISL_RS09685, PISL_RS09690, PISL_RS09825, PISL_RS10165, PISL_RS10175, PISL_RS10180, PISL_RS10185, PISL_RS10190 -> Mostly uncharacterized, incl. Transposition, and Heme metabolic process
PISL_RS00230, PISL_RS00255, PISL_RS00265, fau-1, PISL_RS00595, PISL_RS00700, PISL_RS00775, PISL_RS00930, PISL_RS02325, PISL_RS03665, PISL_RS03670, PISL_RS05135, PISL_RS05140, PISL_RS05145, PISL_RS05150, PISL_RS05155, PISL_RS05160, PISL_RS05165, rimI, PISL_RS05175, PISL_RS05350, PISL_RS05355, PISL_RS05495, PISL_RS06115, PISL_RS06840, PISL_RS10900, PISL_RS07060, PISL_RS07170, PISL_RS07255, PISL_RS07275, PISL_RS07415, PISL_RS07600, PISL_RS07885, vapB, PISL_RS08900, PISL_RS08905, PISL_RS09685, PISL_RS09690, PISL_RS09825, PISL_RS10165, PISL_RS10175, PISL_RS10180, PISL_RS10185, PISL_RS10190 -> Mixed, incl. Transposition, and Heme metabolic process
PISL_RS00230, PISL_RS00255, PISL_RS00265, fau-1, PISL_RS00595, PISL_RS00700, PISL_RS00775, PISL_RS00930, PISL_RS03665, PISL_RS03670, PISL_RS05135, PISL_RS05140, PISL_RS05145, PISL_RS05150, PISL_RS05155, PISL_RS05160, PISL_RS05165, rimI, PISL_RS05175, PISL_RS05495, PISL_RS06115, PISL_RS06840, PISL_RS10900, PISL_RS07060, PISL_RS07170, PISL_RS07255, PISL_RS07275, PISL_RS07415, PISL_RS07885, vapB, PISL_RS08900, PISL_RS08905, PISL_RS09825, PISL_RS10165, PISL_RS10175, PISL_RS10180, PISL_RS10185, PISL_RS10190 -> Mixed, incl. Transposition, and Heme metabolic process
PISL_RS00230, PISL_RS00255, PISL_RS00265, fau-1, PISL_RS00595, PISL_RS00700, PISL_RS00775, PISL_RS00930, PISL_RS03665, PISL_RS03670, PISL_RS05495, PISL_RS06115, PISL_RS06840, PISL_RS10900, PISL_RS07060, PISL_RS07170, PISL_RS07255, PISL_RS07275, PISL_RS07415, PISL_RS07885, vapB, PISL_RS08900, PISL_RS08905, PISL_RS09825, PISL_RS10165, PISL_RS10175, PISL_RS10180, PISL_RS10185, PISL_RS10190 -> Mixed, incl. Transposition, and 4Fe4S-binding SPASM domain
PISL_RS00700, PISL_RS00775, PISL_RS00930, PISL_RS03665, PISL_RS03670, PISL_RS05495, PISL_RS06115, PISL_RS06840, PISL_RS10900, PISL_RS07060, PISL_RS07170, PISL_RS07255, PISL_RS07275, PISL_RS07415, PISL_RS07885, vapB, PISL_RS08900, PISL_RS08905, PISL_RS09825, PISL_RS10165, PISL_RS10175, PISL_RS10180, PISL_RS10185, PISL_RS10190 -> Mixed, incl. Transposition, and AAA domain
PISL_RS00700, PISL_RS00775, PISL_RS05495, PISL_RS06840, PISL_RS10900, PISL_RS07255, PISL_RS07275, PISL_RS09825, PISL_RS10165, PISL_RS10175, PISL_RS10180 -> Mixed, incl. Transposition, and Anaerobic sulphatase maturase, radical SAM
PISL_RS00775, PISL_RS05495, PISL_RS07255, PISL_RS07275, PISL_RS09825 -> Transposition, and Rubrerythrin
PISL_RS00930, PISL_RS06115, PISL_RS07060, PISL_RS07170, PISL_RS07415 -> AAA domain, and AAA domain, group 14
PISL_RS00230, PISL_RS00255, PISL_RS00265, fau-1, PISL_RS00595 -> Coenzyme PQQ synthesis protein E-like, and HEPN domain
PISL_RS05135, PISL_RS05140, PISL_RS05145, PISL_RS05150, PISL_RS05155, PISL_RS05160, PISL_RS05165, rimI -> Mixed, incl. Transcription regulator AsnC/Lrp, ligand binding domain, and NatA complex
rps10, rpl6, rps13, rpl2, infB, rps3 -> Mixed, incl. Ribosomal protein S13-like, H2TH, and K Homology domain, type 2
PISL_RS02325, PISL_RS05350, PISL_RS05355, PISL_RS07600, PISL_RS09685, PISL_RS09690 -> Mixed, incl. TRAM domain, and HD domain
PISL_RS00365, PISL_RS00370, PISL_RS00375, PISL_RS00380, PISL_RS00385 -> Mixed, incl. ATPase, dynein-related, AAA domain, and Coiled coil
PISL_RS10410, PISL_RS00660, PISL_RS03270, PISL_RS03275, PISL_RS05465, PISL_RS06465, PISL_RS06470, PISL_RS06475, PISL_RS06870, PISL_RS06875, PISL_RS07440, PISL_RS07505, PISL_RS07510, PISL_RS07515, PISL_RS07520, PISL_RS09550, PISL_RS09805, PISL_RS09810, PISL_RS09815, PISL_RS09820 -> Mixed, incl. Methyltransferase type 11, and Iron-sulfur
PISL_RS10410, PISL_RS00660, PISL_RS03270, PISL_RS03275, PISL_RS05465, PISL_RS06465, PISL_RS06470, PISL_RS06475, PISL_RS06870, PISL_RS06875, PISL_RS07440, PISL_RS09550 -> Mixed, incl. Methyltransferase type 11, and UPF0759 superfamily
PISL_RS10410, PISL_RS00660, PISL_RS06465, PISL_RS06470, PISL_RS06475, PISL_RS07440 -> Mixed, incl. Antiporter activity, and Diphthamide synthase
PISL_RS00490, purP, PISL_RS00500, PISL_RS00515, PISL_RS06135 -> IMP biosynthesis enzyme PurP, and FAD binding domain
Pisl_1042, cutA, PISL_RS06810, PISL_RS08590, PISL_RS08605 -> Mixed, incl. Response to metal ion, and PD-(D/E)XK endonuclease-like domain superfamily
PISL_RS02285, PISL_RS02290, PISL_RS02295, PISL_RS02300, PISL_RS11270, PISL_RS11275, PISL_RS02310, PISL_RS04205, pgsA, PISL_RS04215, PISL_RS08800, PISL_RS08805, PISL_RS08810, PISL_RS08815 -> Mixed, incl. Polyol metabolic process, and Rhythmic process
PISL_RS02300, PISL_RS08800, PISL_RS08805, PISL_RS08810, PISL_RS08815 -> Polyol metabolic process, and Transcription regulator PadR, N-terminal
PISL_RS02285, PISL_RS02290, PISL_RS02295, PISL_RS11270, PISL_RS11275, PISL_RS02310 -> Mixed, incl. Rhythmic process, and GMP salvage
PISL_RS01605, PISL_RS01610, PISL_RS01615, PISL_RS02660, PISL_RS02665, PISL_RS02670, PISL_RS03360, PISL_RS03365, PISL_RS03370, PISL_RS04225, PISL_RS04240, PISL_RS04255, PISL_RS04670, PISL_RS04675, PISL_RS04680, PISL_RS04940, PISL_RS04945, rimI, PISL_RS05505, PISL_RS05510, PISL_RS05520, tgtA, PISL_RS06395, rgy, PISL_RS06815, PISL_RS06820, PISL_RS07185, PISL_RS07190, PISL_RS07195, PISL_RS07200, PISL_RS07205, PISL_RS07215, PISL_RS07220, PISL_RS10130 -> Mixed, incl. KaiC-like domain, and Type II/IV secretion system protein
PISL_RS03360, PISL_RS03365, PISL_RS03370, PISL_RS04940, PISL_RS04945, rimI, PISL_RS05505, PISL_RS05510, PISL_RS05520, tgtA, PISL_RS06815, PISL_RS06820, PISL_RS07185, PISL_RS07190, PISL_RS07195, PISL_RS07200, PISL_RS07205, PISL_RS07215, PISL_RS07220, PISL_RS10130 -> Mixed, incl. KaiC-like domain, and Type II/IV secretion system protein
rimI, PISL_RS05505, PISL_RS05510, PISL_RS05520, tgtA, PISL_RS07185, PISL_RS07190, PISL_RS07195, PISL_RS07200, PISL_RS07205, PISL_RS07215, PISL_RS07220 -> Mixed, incl. Type II secretion system (T2SS), protein F, and Type II/IV secretion system protein
PISL_RS07185, PISL_RS07190, PISL_RS07195, PISL_RS07200, PISL_RS07205 -> Type II secretion system (T2SS), protein F, and Type II/IV secretion system protein
rimI, PISL_RS05505, PISL_RS05510, PISL_RS05520, tgtA -> Mixed, incl. NatA complex, and Type II/IV secretion system protein
PISL_RS03360, PISL_RS03365, PISL_RS03370, PISL_RS06815, PISL_RS06820, PISL_RS10130 -> Mixed, incl. KaiC domain, and KaiC-like domain
